D-alanine biosynthesis in Thalassovita litoralis

Class: Amino-acid biosynthesis. Proteins placed by automatic annotation (unreviewed entries).

Sub-pathway: D-alanine from L-alanine
Step 1 of 1: alanine racemase (EC 5.1.1.1). Genes: SAMN06265173_102250 (A0A521B9K6)
  L-alanine = D-alanine [RHEA:20249]
